Gut microbiome atlas model msp_0583: genome-scale metabolic model of unclassified Fournierella (metagenomic species pangenome msp_0583)
An automatically built model of a metagenomic species pangenome from the Human Gut Microbiome Atlas. It has no gene rules.

The model has 1375 reactions, 1404 metabolites and 0 genes. Metabolites by compartment: cytosol 1259, boundary 144, extracellularC 1.
The model file names no subsystems; reactions are grouped by the subsystem or pathway that their identifiers have in BiGG, VMH, KEGG or MetaCyc, so a group may be only a fragment of its pathway.

Subsystems (reactions, genes):
- Reactions with no subsystem: 398, 0
- Transport: 155, 0
- Exchange and demand reactions: 134, 0
- Purine metabolism: 58, 0
- Pyrimidine metabolism: 43, 0
- Arginine and proline metabolism: 20, 0
- Glycolysis / Gluconeogenesis: 19, 0
- Galactose metabolism: 19, 0
- Aminoacyl-tRNA biosynthesis: 18, 0
- Starch and sucrose metabolism: 17, 0
- Amino sugar and nucleotide sugar metabolism: 16, 0
- Cysteine and methionine metabolism: 16, 0
- Glycine, serine and threonine metabolism: 15, 0
- Terpenoid backbone biosynthesis: 15, 0
- Steroid hormone biosynthesis: 15, 0
- Porphyrin and chlorophyll metabolism: 14, 0
- Fatty acid biosynthesis: 13, 0
- Glycerolipid metabolism: 13, 0
- Pentose phosphate pathway: 13, 0
- Alanine, aspartate and glutamate metabolism: 12, 0
- Lysine biosynthesis: 12, 0
- Valine, leucine and isoleucine biosynthesis: 12, 0
- Nicotinate and nicotinamide metabolism: 11, 0
- Butanoate metabolism: 11, 0
- Pentose and glucuronate interconversions: 11, 0
- Drug metabolism - other enzymes: 11, 0
- Glyoxylate and dicarboxylate metabolism: 10, 0
- Phenylalanine, tyrosine and tryptophan biosynthesis: 10, 0
- Glycerophospholipid metabolism: 10, 0
- Fructose and mannose metabolism: 10, 0
- Pantothenate and CoA biosynthesis: 9, 0
- Ubiquinone and other terpenoid-quinone biosynthesis: 9, 0
- Primary bile acid biosynthesis: 9, 0
- Peptidoglycan biosynthesis: 9, 0
- Pyruvate metabolism: 8, 0
- Citrate cycle (TCA cycle): 8, 0
- Thiamine metabolism: 8, 0
- Streptomycin biosynthesis: 7, 0
- One carbon pool by folate: 7, 0
- Benzoate degradation: 7, 0
- Sphingolipid metabolism: 7, 0
- Histidine metabolism: 7, 0
- Phenylalanine metabolism: 6, 0
- Methane metabolism: 5, 0
- Vitamin B6 metabolism: 5, 0
- Glutathione metabolism: 5, 0
- Tryptophan metabolism: 5, 0
- Propanoate metabolism: 5, 0
- Tyrosine metabolism: 5, 0
- Chloroalkane and chloroalkene degradation: 5, 0
- Fluorobenzoate degradation: 5, 0
- Riboflavin metabolism: 4, 0
- Lysine degradation: 4, 0
- Valine, leucine and isoleucine degradation: 4, 0
- Xylene degradation: 4, 0
- Carbon fixation in photosynthetic organisms: 3, 0
- Taurine and hypotaurine metabolism: 3, 0
- D-Glutamine and D-glutamate metabolism: 3, 0
- Sulfur metabolism: 3, 0
- Ascorbate and aldarate metabolism: 3, 0
- Selenocompound metabolism: 3, 0
- Nitrotoluene degradation: 3, 0
- D-Alanine metabolism: 2, 0
- Synthesis and degradation of ketone bodies: 2, 0
- Phosphonate and phosphinate metabolism: 2, 0
- Folate biosynthesis: 2, 0
- Biotin metabolism: 2, 0
- Inositol phosphate metabolism: 2, 0
- Cyanoamino acid metabolism: 2, 0
- Lipopolysaccharide biosynthesis: 2, 0
- Chlorocyclohexane and chlorobenzene degradation: 2, 0
- Polyketide sugar unit biosynthesis: 2, 0
- Naphthalene degradation: 2, 0
- (aminomethyl)phosphonate degradation: 1, 0
- glucose and glucose-1-phosphate degradation: 1, 0
- S-methyl-5-thio-alpha-D-ribose 1-phosphate degradation II: 1, 0
- sorbitol biosynthesis II: 1, 0
- beta-Alanine metabolism: 1, 0
- glycerol degradation V: 1, 0
- choline-O-sulfate degradation: 1, 0
- Nitrogen metabolism: 1, 0
- Biosynthesis of siderophore group nonribosomal peptides: 1, 0
- succinoglycan biosynthesis: 1, 0
- D-arabinose degradation II: 1, 0
- sedoheptulose bisphosphate bypass: 1, 0
- Caprolactam degradation: 1, 0
- L-lysine biosynthesis I: 1, 0
- methylglyoxal degradation VI: 1, 0
- superpathway of seleno-compound metabolism: 1, 0
- D-Arginine and D-ornithine metabolism: 1, 0
- lactose degradation II: 1, 0
- Phenylpropanoid biosynthesis: 1, 0
- Aminobenzoate degradation: 1, 0
- Limonene and pinene degradation: 1, 0
- Biosynthesis of ansamycins: 1, 0
- Biosynthesis of vancomycin group antibiotics: 1, 0
- Bisphenol degradation: 1, 0
- Metabolism of xenobiotics by cytochrome P450: 1, 0
- kojibiose degradation: 1, 0
- long-chain fatty acid activation: 1, 0
- Fatty Acid Degradation: 1, 0
- N-Glycan biosynthesis: 1, 0
- Fatty acid elongation: 1, 0
- Ether lipid metabolism: 1, 0
- Glycosphingolipid biosynthesis - ganglio series: 1, 0
- UREA CYCLE: 1, 0
- vancomycin resistance I: 1, 0
- Biosynthesis of unsaturated fatty acids: 1, 0
- superpathway of branched chain amino acid biosynthesis: 1, 0
- spermine and spermidine degradation I: 1, 0
- superpathway of phospholipid biosynthesis I (bacteria): 1, 0
- fructoselysine and psicoselysine degradation: 1, 0
- Flavone and flavonol biosynthesis: 1, 0
- 1,5-anhydrofructose degradation: 1, 0
- ketogluconate metabolism: 1, 0
- ATP biosynthesis: 1, 0
- L-leucine degradation I: 1, 0

Biomass reaction Biomass_Bacteria: 54.613 H2O + 59.98 ATP + 0.001787 NAD + 4.5e-05 NADH + 0.000335 NADPH + 0.000112 NADP + 0.000168 CoA + 0.01128 NH3 + 0.000223 FAD + 0.000223 Pyridoxal phosphate + 0.000223 S-Adenosyl-L-methionine + 0.000279 Acetyl-CoA + 0.2557 L-Glutamate + 0.000223 Heme + 0.003008 Mn2+ + 0.5953 Glycine + 0.003008 Zn2+ + 0.4991 L-Alanine + 0.2091 GTP + 0.3334 L-Lysine + 0.2342 L-Aspartate + 0.000223 GSH + 0.00376 Sulfate + 0.2874 L-Arginine + 0.1298 CTP + 0.2557 L-Glutamine + 0.2097 L-Serine + 0.000223 TPP + 0.003008 Cu2+ + 0.1493 L-Methionine + 0.1401 UTP + 0.004512 Ca2+ + 0.05523 L-Tryptophan + 0.18 L-Phenylalanine + 0.134 L-Tyrosine + 3.1e-05 Malonyl-CoA + 9.8e-05 Succinyl-CoA + 0.08899 L-Cysteine + 0.000223 Tetrahydrofolate + 0.004512 Cl- + 0.4378 L-Leucine + 0.02481 dATP + 0.03327 Putrescine + 0.0921 L-Histidine + 0.000223 5-10-Methylenetetrahydrofolate + 0.2148 L-Proline + 0.2342 L-Asparagine + 0.003008 Co2+ + 0.4119 L-Valine + 0.2465 L-Threonine + 0.000223 10-Formyltetrahydrofolate + 0.000223 Chorismate + 0.000223 Riboflavin + 0.02561 dGTP + 0.007519 Mg + 0.006744 Spermidine + 0.2823 L-Isoleucine + 0.000223 5-Methyltetrahydrofolate + 0.02561 dCTP + 0.02481 TTP + 0.000223 Siroheme + 5.5e-05 Bactoprenyl diphosphate + 0.006767 Fe2+ + 0.006767 fe3 + 0.001345 two linked disacharide tripeptide murein units (uncrosslinked, middle of chain) + 0.000605 two disacharide linked murein units, tripeptide crosslinked tetrapeptide (A2pm->D-ala) (middle of chain) + 0.005381 two linked disacharide tetrapeptide murein units (uncrosslinked, middle of chain) + 0.005448 two disacharide linked murein units, tetrapeptide corsslinked tetrapeptide (A2pm->D-ala) (middle of chain) + 0.000673 three disacharide linked murein units (tetrapeptide crosslinked tetrapeptide (A2pm->D-ala) & tetrapeptide corsslinked tetrapeptide (A2pm->D-ala)) (middle of chain) => 59.81 ADP + 58.8062 Phosphate + 0.7498 PPi + 59.81 H+ + Biomass